N(7)-methylguanine-tRNA biosynthesis in Paxillus involutus ATCC 200175

Class: tRNA modification. Proteins placed by automatic annotation (unreviewed entries).

Member: tRNA (guanine(46)-N(7))-methyltransferase (EC 2.1.1.33). Genes: TRM8 (PAXINDRAFT_118564, A0A0C9STD6)
  guanosine(46) in tRNA + S-adenosyl-L-methionine = N(7)-methylguanosine(46) in tRNA + S-adenosyl-L-homocysteine [RHEA:42708]
